Pathway: Toll-like receptor signaling pathway - Talpa occidentalis (Iberian mole)
KEGG pathway tod04620
Organism: Talpa occidentalis (Iberian mole) (Eukaryotes > Animals > Mammals > Eulipotyphla)
The steps and any description are KEGG's general ones. This genome's genes are matched to them by orthology.
Class: Organismal Systems > Immune system

Specific families of pattern recognition receptors are responsible for detecting microbial pathogens and generating innate immune responses. Toll-like receptors (TLRs) are membrane-bound receptors identified as homologs of Toll in Drosophila. Mammalian TLRs are expressed on innate immune cells, such as macrophages and dendritic cells, and respond to the membrane components of Gram-positive or Gram-negative bacteria. Pathogen recognition by TLRs provokes rapid activation of innate immunity by inducing production of proinflammatory cytokines and upregulation of costimulatory molecules. TLR signaling pathways are separated into two groups: a MyD88-dependent pathway that leads to the production of proinflammatory cytokines with quick activation of NF-{kappa}B and MAPK, and a MyD88-independent pathway associated with the induction of IFN-beta and IFN-inducible genes, and maturation of dendritic cells with slow activation of NF-{kappa}B and MAPK.

Interactions and regulation (reference wiring, genes placed by orthology):
Key: -> activation, -| inhibition, => induced expression, =| repressed expression, --- binding, -+- dissociation, ..> indirect effect, -/- lost interaction, ... state change.
TLR1 --- TLR2
TLR2 -> RAC1; the complex of MYD88 + TOLLIP + TIRAP
RAC1 -> PIK3CD group (PIK3CD, PIK3CA, PIK3CB, PIK3R3, PIK3R2, PIK3R1)
PIK3CD group -> AKT1/AKT3/AKT2 (indirect effect)
AKT1/AKT3/AKT2 -> NFKB1/RELA (indirect effect)
NFKB1/RELA => TNF; IL1B; IL6; IL12A/IL12B; CXCL8; 119231141 [CCL4]
LY96 --- TLR4
TLR4 -> MYD88; TICAM2
TICAM2 -> TICAM1
TICAM1 -> TRAF3/119250785 [TRAF3]; the complex of TRAF6 + RIPK1
the complex of TRAF6 + RIPK1 -> MAP3K7
MAP3K7 -> IKBKB; MAP2K3/MAP2K6; MAP2K4/MAP2K7 (phosphorylation)
IKBKB phosphorylates NFKBIA
NFKBIA -| NFKB1/RELA
MAP2K4/MAP2K7 phosphorylates MAPK8 group (MAPK8, MAPK9, MAPK10, 119256545 [JNK])
MAPK8 group phosphorylates FOS/JUN
FOS/JUN => TNF; IL1B; IL6; IL12A/IL12B; CXCL8; 119231141 [CCL4]
MAP2K3/MAP2K6 phosphorylates MAPK12 group (MAPK12, MAPK11, MAPK14, MAPK13)
MAPK12 group -> FOS/JUN
TRAF3/119250785 [TRAF3] -> the complex of TBK1 + IKBKE
the complex of TBK1 + IKBKE -> IRF7; IRF3 (phosphorylation)
IRF7 => 119232539 [IFNA]; IFNB1
IRF3 => CD40; CD80; CD86; IFNB1; CXCL10; CXCL11; CXCL9
MYD88 -> the complex of IRAK1 + IRAK4; FADD
FADD -> CASP8
the complex of IRAK1 + IRAK4 -> TRAF6
TRAF6 -> MAP3K7; IRF5
IRF5 => TNF; IL1B; IL6; IL12A/IL12B; CXCL8; 119232539 [IFNA]; IFNB1
IRF5 is linked to 119231141 [CCL4] (relation type not given)
TLR6 --- TLR2
CD14 -> TLR4
the complex of MYD88 + TIRAP -> TRAF6
119247246 [MAP3K7IP1] --- TAB2; MAP3K7
the complex of IKBKB + CHUK + IKBKG -> NFKB1
TLR5 -> MYD88
RIPK1 -| TRAF6
MAP3K8 -| NFKB1
MAP3K8 phosphorylates MAP2K1/MAP2K2
MAP2K1/MAP2K2 phosphorylates MAPK1/MAPK3
MAPK1/MAPK3 -> FOS/JUN
119261003 [TLR9] -> MYD88
MYD88 -> IRAK1
TLR3 -> TICAM1
TLR7/TLR8 --- MYD88
IRAK4 --- TRAF6
IRAK4 -> IRAK1 (phosphorylation)
IRAK1 -> IRF7 (phosphorylation)
TRAF6 -> IRF7 (phosphorylation)
SPP1 -> IRF7
CHUK phosphorylates IRF7
119232539 [IFNA] -> IFNAR1/IFNAR2
IFNAR1/IFNAR2 -> JAK1; TYK2
TYK2 -> the complex of IRF9 + STAT2 + STAT1
the complex of IRF9 + STAT2 + STAT1 => CXCL10; CXCL11
JAK1 -> the complex of IRF9 + STAT2 + STAT1
IFNB1 -> IFNAR1/IFNAR2
STAT1 => CXCL9

Genes:
PIK3CD (119236721): phosphatidylinositol 4,5-bisphosphate 3-kinase catalytic subunit delta isoform [K00922; EC 2.7.1.153]
PIK3CA (119257304): phosphatidylinositol 4,5-bisphosphate 3-kinase catalytic subunit alpha isoform [K00922; EC 2.7.1.153]
PIK3CB (119257726): phosphatidylinositol 4,5-bisphosphate 3-kinase catalytic subunit beta isoform isoform X1 [K00922; EC 2.7.1.153]
CTSK (119235951): cathepsin K [K01371; EC 3.4.22.38]
FADD (119250504): FAS-associated death domain protein [K02373]
NFKB1 (119243680): nuclear factor NF-kappa-B p105 subunit isoform X1 [K02580]
PIK3R3 (119237093): phosphatidylinositol 3-kinase regulatory subunit gamma isoform X1 [K02649]
PIK3R2 (119241117): phosphatidylinositol 3-kinase regulatory subunit beta [K02649]
PIK3R1 (119260810): phosphatidylinositol 3-kinase regulatory subunit alpha isoform X1 [K02649]
RIPK1 (119251060): receptor-interacting serine/threonine-protein kinase 1 [K02861; EC 2.7.11.1]
TNF (119253235): tumor necrosis factor isoform X1 [K03156]
CD40 (119236102): tumor necrosis factor receptor superfamily member 5 [K03160]
TRAF3 (119239469): TNF receptor-associated factor 3 [K03174]
119250785: LOW QUALITY PROTEIN: TNF receptor-associated factor 3-like [K03174]
TRAF6 (119255354): TNF receptor-associated factor 6 [K03175; EC 2.3.2.27]
MAP2K1 (119238768): dual specificity mitogen-activated protein kinase kinase 1 isoform X1 [K04368; EC 2.7.12.2]
MAP2K2 (119240577): dual specificity mitogen-activated protein kinase kinase 2 [K04369; EC 2.7.12.2]
MAPK1 (119234388): mitogen-activated protein kinase 1 [K04371; EC 2.7.11.24]
MAPK3 (119241775): LOW QUALITY PROTEIN: mitogen-activated protein kinase 3 [K04371; EC 2.7.11.24]
FOS (119238328): protein c-Fos [K04379]
CD14 (119242904): monocyte differentiation antigen CD14 [K04391]
RAC1 (119241672): ras-related C3 botulinum toxin substrate 1 [K04392]
CASP8 (119256101): caspase-8 isoform X1 [K04398; EC 3.4.22.61]
119247246: TGF-beta-activated kinase 1 and MAP3K7-binding protein 1 isoform X2 [K04403]
TAB2 (119252963): TGF-beta-activated kinase 1 and MAP3K7-binding protein 2 [K04404]
MAP3K8 (119244638): mitogen-activated protein kinase kinase kinase 8 isoform X1 [K04415; EC 2.7.11.25]
MAP3K7 (119252700): mitogen-activated protein kinase kinase kinase 7 isoform X1 [K04427; EC 2.7.11.25]
MAP2K4 (119232588): dual specificity mitogen-activated protein kinase kinase 4 isoform X1 [K04430; EC 2.7.12.2]
MAP2K7 (119240438): dual specificity mitogen-activated protein kinase kinase 7 isoform X1 [K04431; EC 2.7.12.2]
MAP2K3 (119230399): dual specificity mitogen-activated protein kinase kinase 3 [K04432; EC 2.7.12.2]
MAP2K6 (119231622): dual specificity mitogen-activated protein kinase kinase 6 [K04433; EC 2.7.12.2]
MAPK8 (119234816): mitogen-activated protein kinase 8 isoform X1 [K04440; EC 2.7.11.24]
MAPK9 (119236621): mitogen-activated protein kinase 9 isoform X1 [K04440; EC 2.7.11.24]
119256545: mitogen-activated protein kinase 8 isoform X1 [K04440; EC 2.7.11.24]
MAPK10 (119261431): mitogen-activated protein kinase 10 isoform X2 [K04440; EC 2.7.11.24]
MAPK12 (119247132): mitogen-activated protein kinase 12 [K04441; EC 2.7.11.24]
MAPK11 (119247133): mitogen-activated protein kinase 11 isoform X2 [K04441; EC 2.7.11.24]
MAPK14 (119252387): mitogen-activated protein kinase 14 isoform X1 [K04441; EC 2.7.11.24]
MAPK13 (119252388): mitogen-activated protein kinase 13 [K04441; EC 2.7.11.24]
JUN (119235421): transcription factor Jun [K04448]
AKT1 (119239481): RAC-alpha serine/threonine-protein kinase [K04456; EC 2.7.11.1]
AKT3 (119244519): RAC-gamma serine/threonine-protein kinase isoform X3 [K04456; EC 2.7.11.1]
AKT2 (119249321): RAC-beta serine/threonine-protein kinase [K04456; EC 2.7.11.1]
CHUK (119233588): inhibitor of nuclear factor kappa-B kinase subunit alpha isoform X2 [K04467; EC 2.7.11.10]
IL1B (119259188): interleukin-1 beta isoform X1 [K04519]
IRF9 (119238075): interferon regulatory factor 9 [K04693]
MYD88 (119258024): myeloid differentiation primary response protein MyD88 isoform X1 [K04729]
IRAK1 (119245797): LOW QUALITY PROTEIN: interleukin-1 receptor-associated kinase 1 [K04730; EC 2.7.11.1]
IRAK4 (119247577): interleukin-1 receptor-associated kinase 4 [K04733; EC 2.7.11.1]
NFKBIA (119239019): NF-kappa-B inhibitor alpha [K04734]
RELA (119248814): transcription factor p65 isoform X1 [K04735]
IFNAR1 (119257231): interferon alpha/beta receptor 1 [K05130]
IFNAR2 (119257233): interferon alpha/beta receptor 2 isoform X1 [K05131]
TLR1 (119260645): toll-like receptor 1 [K05398]
LBP (119253812): lipopolysaccharide-binding protein [K05399]
LY96 (119240882): lymphocyte antigen 96 [K05400]
TLR3 (119257931): toll-like receptor 3 [K05401]
TOLLIP (119249855): toll-interacting protein [K05402]
TIRAP (119240831): toll-interleukin 1 receptor (TIR) domain-containing adaptor protein [K05403]
TLR7 (119246342): toll-like receptor 7 [K05404]
IL6 (119243289): interleukin-6 [K05405]
IL12A (119256979): interleukin-12 subunit alpha [K05406]
TICAM2 (119243575): TRIF-related adaptor molecule [K05409]
TBK1 (119248120): serine/threonine-protein kinase TBK1 isoform X1 [K05410; EC 2.7.11.10]
IRF3 (119249593): interferon regulatory factor 3 [K05411]
CD80 (119256815): T-lymphocyte activation antigen CD80 [K05412]
CD86 (119257476): T-lymphocyte activation antigen CD86 isoform X1 [K05413]
119232539: interferon alpha-6-like [K05414]
IFNB1 (119231101): interferon beta [K05415]
CXCL9 (119261239): C-X-C motif chemokine 9 [K05416]
IL12B (119235953): interleukin-12 subunit beta [K05425]
TICAM1 (119240600): toll-like receptor adapter molecule 1 [K05842]
SPP1 (119261066): osteopontin [K06250]
IKBKB (119257853): inhibitor of nuclear factor kappa-B kinase subunit beta isoform X2 [K07209; EC 2.7.11.10]
IKBKG (119245781): NF-kappa-B essential modulator isoform X1 [K07210]
IKBKE (119234149): inhibitor of nuclear factor kappa-B kinase subunit epsilon isoform X1 [K07211; EC 2.7.11.10]
IRF5 (119246610): interferon regulatory factor 5 [K09446]
IRF7 (119248779): interferon regulatory factor 7 [K09447]
CXCL8 (119261091): interleukin-8 [K10030]
TLR2 (119233466): toll-like receptor 2 [K10159]
TLR4 (119232116): toll-like receptor 4 isoform X1 [K10160]
119261003: toll-like receptor 9 [K10161]
TLR5 (119244501): toll-like receptor 5 [K10168]
TLR6 (119260644): toll-like receptor 6 [K10169]
TLR8 (119246340): toll-like receptor 8 [K10170]
JAK1 (119235485): tyrosine-protein kinase JAK1 [K11217; EC 2.7.10.2]
TYK2 (119240943): non-receptor tyrosine-protein kinase TYK2 [K11219; EC 2.7.10.2]
STAT1 (119256041): signal transducer and activator of transcription 1-alpha/beta [K11220]
STAT2 (119248061): signal transducer and activator of transcription 2 [K11221]
CXCL10 (119260769): C-X-C motif chemokine 10 [K12671]
CXCL11 (119260338): C-X-C motif chemokine 11 [K12672]
119231141: C-C motif chemokine 4 [K12964]
